A KEGG organism pathway
Organism: Acetilactobacillus jinshanensis (Prokaryotes > Bacteria > Bacilli > Acetilactobacillus)
Genes are placed on KEGG's reference pathway by orthology. The organism may not use every step.

[Reaction sequence 1 (genes listed for only part of it)]
(1) UDP => dUDP. dUDP + Thioredoxin disulfide + H2O <=> Thioredoxin + UDP (R02018, EC 1.17.4.1). Catalysed by ribonucleoside-diphosphate reductase alpha chain: nrdE (ELX58_06970); ribonucleoside-diphosphate reductase beta chain: nrdF (ELX58_06975).
(2) dUDP <=> dUTP. Reaction R02331. No gene is listed for this step.
(3) dUTP => dUMP. dUTP + H2O <=> dUMP + Diphosphate (R02100, EC 3.6.1.23). Catalysed by dUTP diphosphatase: ELX58_07055.
(4) dUMP => dTMP. dUMP + 5,10-Methylenetetrahydrofolate <=> Dihydrofolate + dTMP (R02101, EC 2.1.1.45). Catalysed by thymidylate synthase: ELX58_02370.
(5) dTMP => dTDP. ATP + dTMP <=> ADP + dTDP (R02094, EC 2.7.4.9). Catalysed by dTMP kinase: ELX58_06935.
(6) dTDP <=> dTTP. Reaction R02093. No gene is listed for this step.

[Reaction sequence 2 (genes listed for only part of it)]
(1) UMP <=> UDP. ATP + UMP <=> ADP + UDP (R00158, EC 2.7.4.22). Catalysed by uridylate kinase: ELX58_02010.
(2) UDP <=> UTP. Reaction R00156. No gene is listed for this step.
(3) UTP => CTP. ATP + UTP + Ammonia <=> ADP + Orthophosphate + CTP (R00571, EC 6.3.4.2). Catalysed by CTP synthase: ELX58_07215. Alternatively: ATP + UTP + L-Glutamine + H2O <=> ADP + Orthophosphate + CTP + L-Glutamate (R00573, EC 6.3.4.2). Catalysed by CTP synthase: ELX58_07215.
(4) CTP <=> CDP. Reaction R00570. No gene is listed for this step.

[Further reactions]
L-Glutamine => Carbamoyl phosphate. 2 ATP + L-Glutamine + HCO3- + H2O <=> 2 ADP + Orthophosphate + L-Glutamate + Carbamoyl phosphate (R00575, EC 6.3.5.5). Catalysed by carbamoyl-phosphate synthase large subunit: ELX58_05205; carbamoyl-phosphate synthase small subunit: ELX58_05210.
Uracil => UMP. UMP + Diphosphate <=> Uracil + 5-Phospho-alpha-D-ribose 1-diphosphate (R00966, EC 2.4.2.9). Catalysed by uracil phosphoribosyltransferase: ELX58_02795, ELX58_03725; pyrimidine operon attenuation protein / uracil phosphoribosyltransferase: pyrR (ELX58_05215).
Uridine => UMP. ATP + Uridine <=> ADP + UMP (R00964, EC 2.7.1.48). Catalysed by uridine kinase: ELX58_03920, ELX58_05820.
Uridine => UMP. UTP + Uridine <=> UDP + UMP (R00967). Catalysed by uridine kinase: ELX58_03920, ELX58_05820.
Uridine => UMP. GTP + Uridine <=> GDP + UMP (R00968, EC 2.7.1.48). Catalysed by uridine kinase: ELX58_03920, ELX58_05820.
Uridine => UMP. ITP + Uridine <=> IDP + UMP (R00970). Catalysed by uridine kinase: ELX58_03920, ELX58_05820.
Uridine => UMP. dGTP + Uridine <=> dGDP + UMP (R01880). Catalysed by uridine kinase: ELX58_03920, ELX58_05820.
Uridine => UMP. dTTP + Uridine <=> dTDP + UMP (R02097). Catalysed by uridine kinase: ELX58_03920, ELX58_05820.
Uridine => UMP. dCTP + Uridine <=> dCDP + UMP (R02327). Catalysed by uridine kinase: ELX58_03920, ELX58_05820.
Uridine => UMP. dUTP + Uridine <=> dUDP + UMP (R02332). Catalysed by uridine kinase: ELX58_03920, ELX58_05820.
dUMP => dUDP. ATP + dUMP <=> ADP + dUDP (R02098, EC 2.7.4.9). Catalysed by dTMP kinase: ELX58_06935.
Deoxyuridine => dUMP. ATP + Deoxyuridine <=> ADP + dUMP (R02099, EC 2.7.1.21). Catalysed by thymidine kinase: ELX58_02905, ELX58_05045.
Thymidine => dTMP. ATP + Thymidine <=> ADP + dTMP (R01567, EC 2.7.1.21). Catalysed by thymidine kinase: ELX58_02905, ELX58_05045.
UTP => dUTP. UTP + Formate <=> dUTP + CO2 + H2O (R11635, EC 1.1.98.6). Catalysed by ribonucleoside-triphosphate reductase (formate): nrdD (ELX58_02890).
Cytidine => CMP. ATP + Cytidine <=> ADP + CMP (R00513, EC 2.7.1.48). Catalysed by uridine kinase: ELX58_03920, ELX58_05820.
Cytidine => CMP. UTP + Cytidine <=> UDP + CMP (R00516). Catalysed by uridine kinase: ELX58_03920, ELX58_05820.
CMP <=> CDP. ATP + CMP <=> ADP + CDP (R00512, EC 2.7.4.25). Catalysed by CMP/dCMP kinase: ELX58_02340.
CDP => dCDP. dCDP + Thioredoxin disulfide + H2O <=> Thioredoxin + CDP (R02024, EC 1.17.4.1). Catalysed by ribonucleoside-diphosphate reductase alpha chain: nrdE; ribonucleoside-diphosphate reductase beta chain: nrdF.
dCMP => dUMP. dCMP + H2O <=> dUMP + Ammonia (R01663, EC 3.5.4.12). Catalysed by dCMP deaminase: ELX58_01900.
dCMP <=> dCDP. ATP + dCMP <=> ADP + dCDP (R01665, EC 2.7.4.25). Catalysed by CMP/dCMP kinase: ELX58_02340.
Cytidine => CMP. GTP + Cytidine <=> GDP + CMP (R00517, EC 2.7.1.48). Catalysed by uridine kinase: ELX58_03920, ELX58_05820.
Cytidine => CMP. dATP + Cytidine <=> dADP + CMP (R01548). Catalysed by uridine kinase: ELX58_03920, ELX58_05820.
Cytidine => CMP. dGTP + Cytidine <=> dGDP + CMP (R02091). Catalysed by uridine kinase: ELX58_03920, ELX58_05820.
Cytidine => CMP. dCTP + Cytidine <=> dCDP + CMP (R02371). Catalysed by uridine kinase: ELX58_03920, ELX58_05820.
Cytidine => CMP. dUTP + Cytidine <=> dUDP + CMP (R02372). Catalysed by uridine kinase: ELX58_03920, ELX58_05820.
CTP => dCTP. CTP + Formate <=> dCTP + CO2 + H2O (R11636, EC 1.1.98.6). Catalysed by ribonucleoside-triphosphate reductase (formate): nrdD.
2',3'-Cyclic UMP => 3'-UMP. 2',3'-Cyclic UMP + H2O <=> 3'-UMP (R03538, EC 3.1.4.16). Catalysed by 2',3'-cyclic-nucleotide 2'-phosphodiesterase / 3'-nucleotidase: ELX58_03095, ELX58_07430.
3'-UMP => Uridine. 3'-UMP + H2O <=> Uridine + Orthophosphate (R01877, EC 3.1.3.6). Catalysed by 2',3'-cyclic-nucleotide 2'-phosphodiesterase / 3'-nucleotidase: ELX58_03095, ELX58_07430.
2',3'-Cyclic CMP => 3'-CMP. 2',3'-Cyclic CMP + H2O <=> 3'-CMP (R03929, EC 3.1.4.16). Catalysed by 2',3'-cyclic-nucleotide 2'-phosphodiesterase / 3'-nucleotidase: ELX58_03095, ELX58_07430.
3'-CMP => Cytidine. 3'-CMP + H2O <=> Cytidine + Orthophosphate (R02370, EC 3.1.3.6). Catalysed by 2',3'-cyclic-nucleotide 2'-phosphodiesterase / 3'-nucleotidase: ELX58_03095, ELX58_07430.

This pathway is Pyrimidine metabolism - Acetilactobacillus jinshanensis.
KEGG pathway lji00240
Class: Metabolism > Nucleotide metabolism
